Organism: Brassica napus. Proteins placed by automatic annotation (unreviewed entries).

Member: cellulose synthase (UDP-forming) (EC 2.4.1.12). Genes: CesA1.1 (D8L1W1), CesA1.2 (D8L1W2), CesA2.1 (D8L1W3), CesA3.1 (D8L1W4), CesA4.1 (D8L1W5), CesA4.2 (D8L1W6), CesA5.1 (D8L1W7), CesA6.1 (D8L1W8), CesA7.1 (D8L1W9), CesA8.1 (D8L1X0), CesA8.2 (D8L1X1), BnaA05g28060D (GSBRNA2T00000359001, A0A078F294), BnaA06g23700D (GSBRNA2T00000824001, A0A078F739), BnaA03g52020D (GSBRNA2T00077786001, A0A078FKK6), BnaC02g02440D (GSBRNA2T00078672001, A0A078FMG2), BnaC03g49550D (GSBRNA2T00079205001, A0A078FNM9), BnaA09g06990D (GSBRNA2T00005776001, A0A078G088), BnaA06g36370D (GSBRNA2T00018784001, A0A078G752), BnaA02g34360D (GSBRNA2T00047474001, A0A078GXT2), BnaC01g00330D (GSBRNA2T00075128001, A0A078HY52), BnaA01g05450D (GSBRNA2T00073966001, A0A078HZ23), BnaC02g43280D (GSBRNA2T00086261001, A0A078I7D2), BnaA03g55200D (GSBRNA2T00004966001, A0A078IQE5), BnaA03g55860D (GSBRNA2T00019720001, A0A078IXC8), BnaA03g58390D (GSBRNA2T00036384001, A0A078J7C3), BnaC07g50180D (GSBRNA2T00043860001, A0A078JBF6), BnaCnng46970D (GSBRNA2T00045786001, A0A078JFD7)
  [(1->4)-beta-D-glucosyl](n) + UDP-alpha-D-glucose = [(1->4)-beta-D-glucosyl](n+1) + UDP + H(+) [RHEA:19929]

Pathway: plant cellulose biosynthesis (glycan metabolism) in Brassica napus.
